MapMan bin: Protein biosynthesis > ribosome biogenesis > small ribosomal subunit (SSU) > SSU processome > pre-40S ribosomal subunit nuclear assembly > assembly factor (UTP11)
Species: Setaria viridis
Database: MapMan bin assignment (PLAZA 5.0)
Identifier: 17.1.3.2.1.12
Parent bin: Protein biosynthesis > ribosome biogenesis > small ribosomal subunit (SSU) > SSU processome > pre-40S ribosomal subunit nuclear assembly

Genes assigned to this bin (1):
- LOC117855086 (probable U3 small nucleolar RNA-associated protein 11)
